Cell cycle organisation > DNA replication > maturation
Pisum sativum, MapMan bin assignment (PLAZA 5.0)

Identifier: 13.2.4
Parent bin: Cell cycle organisation > DNA replication
Child terms with annotated genes: Cell cycle organisation > DNA replication > maturation > ribonuclease H2 complex (6); Cell cycle organisation > DNA replication > maturation > flap structure-specific endonuclease (FEN1) (1); Cell cycle organisation > DNA replication > maturation > DNA ligase (LIG1) (1); Cell cycle organisation > DNA replication > maturation > auxiliary factor (JHS1/DNA2) (1)

Cell cycle organisation > DNA replication > maturation > ribonuclease H2 complex (6):
- Psat4g059000
- Psat0s3953g0080
- Psat0s449g0080
- Psat0s4121g0080
- Psat0s1058g0040
- Psat5g023760

Cell cycle organisation > DNA replication > maturation > flap structure-specific endonuclease (FEN1) (1):
- Psat6g156480

Cell cycle organisation > DNA replication > maturation > DNA ligase (LIG1) (1):
Psat7g191720

Cell cycle organisation > DNA replication > maturation > auxiliary factor (JHS1/DNA2) (1):
Psat3g163800
